N-acetylneuraminate metabolism in Myripristis murdjan

Class: Amino-sugar metabolism. Proteins placed by automatic annotation (unreviewed entries).

Member: N-acylneuraminate cytidylyltransferase (EC 2.7.7.43). Genes: CMAS (A0A667XD31)
  an N-acylneuraminate + CTP = a CMP-N-acyl-beta-neuraminate + diphosphate [RHEA:11344]
Member: CMP-N-acetylneuraminate monooxygenase (EC 1.14.18.2). Genes: cmah (A0A668ABY4)
  CMP-N-acetyl-beta-neuraminate + 2 Fe(II)-[cytochrome b5] + O2 + 2 H(+) = CMP-N-glycoloyl-beta-neuraminate + 2 Fe(III)-[cytochrome b5] + H2O [RHEA:16145]
